Organism: Thermus thermamylovorans. Proteins placed by automatic annotation (unreviewed entries).

Sub-pathway: AMP from ADP
Step 1 of 1: adenylate kinase (EC 2.7.4.3). Genes: adk (ETP66_05650, A0A4Q9B5F9)
  AMP + ATP = 2 ADP [RHEA:12973]

Pathway: AMP biosynthesis via salvage pathway (purine metabolism) in Thermus thermamylovorans.
